DUMP biosynthesis in Thermophilibacter immobilis

Class: Pyrimidine metabolism. Proteins placed by automatic annotation (unreviewed entries).

Sub-pathway: dUMP from dCTP (dUTP route)
Step 2 of 2: dUTP diphosphatase (EC 3.6.1.23). Genes: dut (INP52_04735, A0A7S7MAJ1)
  dUTP + H2O = dUMP + diphosphate + H(+) [RHEA:10248]
